Pathway: Lipoic acid metabolism - Janthinobacterium aestuarii
KEGG pathway jae00785
Organism: Janthinobacterium aestuarii (Prokaryotes > Bacteria > Betaproteobacteria > Janthinobacterium)
The steps and any description are KEGG's general ones. This genome's genes are matched to them by orthology.
Only part of this genome's gene assignments is listed here.
Class: Metabolism > Metabolism of cofactors and vitamins

## Lipoic acid biosynthesis, plants and bacteria, octanoyl-ACP => dihydrolipoyl-E2/H (module M00881, complete in this genome)
1) Octanoyl-[acp] => [Lipoyl-carrier protein E2]-N6-octanoyl-L-lysine. Octanoyl-[acp] + Lipoyl-carrier protein E2 <=> [Lipoyl-carrier protein E2]-N6-octanoyl-L-lysine + Acyl-carrier protein (R12427, EC 2.3.1.181). Catalysed by lipoyl(octanoyl) transferase: lipB (OPV09_01065).
2) [Lipoyl-carrier protein E2]-N6-octanoyl-L-lysine => Enzyme N6-(dihydrolipoyl)lysine. [Lipoyl-carrier protein E2]-N6-octanoyl-L-lysine + [Fe-S] cluster scaffold protein carrying a [4Fe-4S]2+ cluster + 2 S-Adenosyl-L-methionine + 2 Reduced [2Fe-2S] ferredoxin + 8 H+ <=> Enzyme N6-(dihydrolipoyl)lysine + [Fe-S] cluster scaffold protein + 2 Hydrogen sulfide + 4 Fe2+ + 2 L-Methionine + 2 5'-Deoxyadenosine + 2 Oxidized [2Fe-2S] ferredoxin (R12423, EC 2.8.1.8). Catalysed by lipoyl synthase: lipA (OPV09_01060).
3) From the substrate of step 1: Octanoyl-[acp] => [Glycine cleavage system H]-N6-octanoyl-L-lysine. Octanoyl-[acp] + Glycine cleavage system H <=> [Glycine cleavage system H]-N6-octanoyl-L-lysine + Acyl-carrier protein (R12428, EC 2.3.1.181). Catalysed by lipoyl(octanoyl) transferase: lipB.
4) [Glycine cleavage system H]-N6-octanoyl-L-lysine => Dihydrolipoylprotein. [Glycine cleavage system H]-N6-octanoyl-L-lysine + [Fe-S] cluster scaffold protein carrying a [4Fe-4S]2+ cluster + 2 S-Adenosyl-L-methionine + 2 Reduced [2Fe-2S] ferredoxin + 8 H+ <=> Dihydrolipoylprotein + [Fe-S] cluster scaffold protein + 2 Hydrogen sulfide + 4 Fe2+ + 2 L-Methionine + 2 5'-Deoxyadenosine + 2 Oxidized [2Fe-2S] ferredoxin (R12424, EC 2.8.1.8). Catalysed by lipoyl synthase: lipA.

## Glycine cleavage system (module M00621, partly present)
1) Glycine + Lipoylprotein <=> [Protein]-S8-aminomethyldihydrolipoyllysine + CO2 (R03425, EC 1.4.4.2). Catalysed by glycine cleavage system P protein (glycine dehydrogenase): gcvP (OPV09_13195).
2) [Protein]-S8-aminomethyldihydrolipoyllysine + Tetrahydrofolate <=> Dihydrolipoylprotein + 5,10-Methylenetetrahydrofolate + Ammonia (R04125, EC 2.1.2.10). Catalysed by glycine cleavage system T protein (aminomethyltransferase): gcvT (OPV09_13205).
3) Dihydrolipoylprotein <=> Lipoylprotein. Reaction R03815.
4) From the substrate of step 2: Glycine + Tetrahydrofolate => Ammonia + 5,10-Methylenetetrahydrofolate. Glycine + Tetrahydrofolate + NAD+ <=> 5,10-Methylenetetrahydrofolate + Ammonia + CO2 + NADH + H+ (R01221, EC 1.4.1.27). Catalysed by glycine cleavage system P protein (glycine dehydrogenase): gcvP; glycine cleavage system T protein (aminomethyltransferase): gcvT; glycine cleavage system H protein: gcvH (OPV09_13200).

## Further reactions
- Pyruvate + Thiamin diphosphate => 2-(alpha-Hydroxyethyl)thiamine diphosphate. Pyruvate + Thiamin diphosphate <=> 2-(alpha-Hydroxyethyl)thiamine diphosphate + CO2 (R00014, EC 1.2.4.1). Catalysed by pyruvate dehydrogenase E1 component: aceE (OPV09_24225).
- 2-(alpha-Hydroxyethyl)thiamine diphosphate + Enzyme N6-(lipoyl)lysine <=> [Dihydrolipoyllysine-residue acetyltransferase] S-acetyldihydrolipoyllysine + Thiamin diphosphate (R03270, EC 1.2.4.1). Catalysed by pyruvate dehydrogenase E1 component: aceE.
- [Dihydrolipoyllysine-residue acetyltransferase] S-acetyldihydrolipoyllysine => Acetyl-CoA + Enzyme N6-(dihydrolipoyl)lysine. Acetyl-CoA + Enzyme N6-(dihydrolipoyl)lysine <=> CoA + [Dihydrolipoyllysine-residue acetyltransferase] S-acetyldihydrolipoyllysine (R02569, EC 2.3.1.12). Catalysed by pyruvate dehydrogenase E2 component (dihydrolipoyllysine-residue acetyltransferase): aceF (OPV09_24220).
- [Dihydrolipoyllysine-residue succinyltransferase] S-glutaryldihydrolipoyllysine => Enzyme N6-(dihydrolipoyl)lysine + Glutaryl-CoA. Glutaryl-CoA + Enzyme N6-(dihydrolipoyl)lysine <=> CoA + [Dihydrolipoyllysine-residue succinyltransferase] S-glutaryldihydrolipoyllysine (R02571, EC 2.3.1.61). Catalysed by 2-oxoglutarate dehydrogenase E2 component (dihydrolipoamide succinyltransferase): odhB (OPV09_21820).
- [Dihydrolipoyllysine-residue succinyltransferase] S-succinyldihydrolipoyllysine => Succinyl-CoA + Enzyme N6-(dihydrolipoyl)lysine. Succinyl-CoA + Enzyme N6-(dihydrolipoyl)lysine <=> CoA + [Dihydrolipoyllysine-residue succinyltransferase] S-succinyldihydrolipoyllysine (R02570, EC 2.3.1.61). Catalysed by 2-oxoglutarate dehydrogenase E2 component (dihydrolipoamide succinyltransferase): odhB.

## Modules complete in this genome
- Lipoic acid biosynthesis, plants and bacteria, octanoyl-ACP => dihydrolipoyl-E2/H (M00881)
